Colanic Acid Building Blocks Biosynthesis (PW685461)

Organism: Bacteroides finegoldii DSM 17565
Category: Metabolic
Propagated by homology from PW000951

Summary:
The colonic acid building blocks biosynthesis starts with a Beta-D-Glucose undergoing a transport reaction mediated by a glucose PTS permease. The permease phosphorylates the Beta-D-Glucose, producing a Beta-D-Glucose 6-phosphate. This compound can either change to an Alpha-D-Glucose 6-phosphate spontaneously or into a fructose 6-phosphate through a glucose-6-phosphate isomerase. The latter compound can also be present in E.coli through the interaction of D-fructose and a mannose PTS permease which phosphorylate the D-fructose. Fructose 6-phosphate interacts in a reversible reaction with mannose-6-phosphate isomerase in order to produce a Alpha-D-mannose 6-phosphate. This compound can also be present in E.coli through the interaction of Alpha-D-mannose and a mannose PTS permease which phosphorylates the alpha-D-mannose. Alpha-D-mannose 6-phosphate interacts in a reversible reaction with a phosphomannomutase to produce a alpha-D-mannose 1-phosphate. This compound in turn with a hydrogen ion and gtp undergoes a reaction with a mannose-1-phosphate guanylyltransferase, releasing a pyrophosphate and producing a guanosine diphosphate mannose. Guanosine diphosphate mannose interacts with gdp-mannose 4,6-dehydratase releasing a water, and gdp-4-dehydro-6-deoxy-D-mannose. This compound in turn with hydrogen ion and NADPH interact with GDP-L-fucose synthase releasing NADP and producing a GDP-L-fucose. The Alpha-D-Glucose 6-phosphate interacts in a reversible reaction with phosphoglucomutase-1 to produce a alpha-D-glucose 1-phosphate. This in turn with UTP and hydrogen ion interact with UTP--glucose-1-phosphate uridyleltransferase releasing a pyrophosphate and UDP-glucose. UDP-glucose can either interact with galactose-1-phosphate uridylyltransferase to produce a UDP-galactose or in turn with NAD and water interact with UDP-glucose 6-dehydrogenase releasing a NADH and a hydrogen ion and producing a UDP-glucuronate. GDP-L-fucose, UDP-glucose, UDP-galactose and UDP-glucuronate are sugars that need to be activated in the form of nucleotide sugar prior to their assembly into colanic acid, also known as M antigen. Colanic acid is an extracellular polysaccharide which has been linked to a cluster of 19 genes(wca).

Proteins:
Phosphoglucosamine mutase; GDP-mannose 4,6-dehydratase; GDP-L-fucose synthase; Glucose-1-phosphate thymidylyltransferase; UDP-glucose 6-dehydrogenase; Glucose-6-phosphate isomerase; Oxidoreductase; Pgi

Genes in the diagram:
glmM, BACFIN_08183, gmd, fcl, rfbA, BACFIN_06917, BACFIN_06586, pgi, manA, BACFIN_06590, BACFIN_07016, BACFIN_08826, secD, BACFIN_06235, BACFIN_05189, BACFIN_08320

Compounds and other labels in the diagram:
Carbohydrate; D-Fructose; Disulfide ; Fructose 6-phosphate; GDP-4-Dehydro-6-deoxy-D-mannose; GDP-L-fucose; Glucose 6-phosphate; Guanosine diphosphate mannose; Guanosine triphosphate; Hydrogen Ion; meso-diaminopimelate; NAD; NADH; NADP; NADPH; Phosphate; Protein; Pyridine; Pyrophosphate; Uridine diphosphategalactose; Uridine diphosphate glucose; Uridine diphosphate glucuronic acid; Uridine triphosphate; Water; α-D-glucose-1-phosphate; α-D-mannose; α-D-mannose 1-phosphate; α-D-Mannose 6-phosphate; β-D-Glucose; β-D-Glucose 6-phosphate

Reactions among these elements:
1. GDP-L-fucose + NADP <=> GDP-4-Dehydro-6-deoxy-D-mannose + NADPH; catalyst: GDP-L-fucose synthase
2. Guanosine diphosphate mannose => Water + GDP-4-Dehydro-6-deoxy-D-mannose; catalyst: GDP-mannose 4,6-dehydratase
3. Uridine diphosphate glucose + 2 NAD + Water => Uridine diphosphate glucuronic acid + 2 NADH; catalyst: UDP-glucose 6-dehydrogenase
4. β-D-Glucose 6-phosphate <=> Glucose 6-phosphate; catalyst: Glucose-6-phosphate isomerase, glucose-6-phosphate isomerase
5. β-D-Glucose 6-phosphate <=> Fructose 6-phosphate; catalyst: Glucose-6-phosphate isomerase
6. Fructose 6-phosphate <=> Glucose 6-phosphate; catalyst: Glucose-6-phosphate isomerase